Pathway: Lysine biosynthesis - Candidatus Pseudothioglobus singularis
KEGG pathway tsn00300
Organism: Candidatus Pseudothioglobus singularis (Prokaryotes > Bacteria > other Gammaproteobacteria > Pseudothioglobus)
Genes are placed on KEGG's reference pathway by orthology. The organism may not use every step.
Class: Metabolism > Amino acid metabolism

Lysine biosynthesis, succinyl-DAP pathway, aspartate => lysine (module M00016, complete in this genome):
(1) L-Aspartate => 4-Phospho-L-aspartate. ATP + L-Aspartate <=> ADP + 4-Phospho-L-aspartate (R00480, EC 2.7.2.4). Catalysed by aspartate kinase: W908_07560.
(2) 4-Phospho-L-aspartate => L-Aspartate 4-semialdehyde. L-Aspartate 4-semialdehyde + Orthophosphate + NADP+ <=> 4-Phospho-L-aspartate + NADPH + H+ (R02291, EC 1.2.1.11). Catalysed by aspartate-semialdehyde dehydrogenase: W908_07425.
(3) L-Aspartate 4-semialdehyde => (2S,4S)-4-Hydroxy-2,3,4,5-tetrahydrodipicolinate. L-Aspartate 4-semialdehyde + Pyruvate <=> (2S,4S)-4-Hydroxy-2,3,4,5-tetrahydrodipicolinate + H2O (R10147, EC 4.3.3.7). Catalysed by 4-hydroxy-tetrahydrodipicolinate synthase: W908_00505, W908_02095.
(4) (2S,4S)-4-Hydroxy-2,3,4,5-tetrahydrodipicolinate => 2,3,4,5-Tetrahydrodipicolinate. 2,3,4,5-Tetrahydrodipicolinate + NAD+ + H2O <=> (2S,4S)-4-Hydroxy-2,3,4,5-tetrahydrodipicolinate + NADH + H+ (R04198, EC 1.17.1.8). Catalysed by 4-hydroxy-tetrahydrodipicolinate reductase: W908_06650. Alternatively: 2,3,4,5-Tetrahydrodipicolinate + NADP+ + H2O <=> (2S,4S)-4-Hydroxy-2,3,4,5-tetrahydrodipicolinate + NADPH + H+ (R04199, EC 1.17.1.8). Catalysed by 4-hydroxy-tetrahydrodipicolinate reductase: W908_06650.
(5) 2,3,4,5-Tetrahydrodipicolinate => N-Succinyl-2-L-amino-6-oxoheptanedioate. Succinyl-CoA + 2,3,4,5-Tetrahydrodipicolinate + H2O <=> CoA + N-Succinyl-2-L-amino-6-oxoheptanedioate (R04365, EC 2.3.1.117). Catalysed by 2,3,4,5-tetrahydropyridine-2,6-dicarboxylate N-succinyltransferase: dapD (W908_07980).
(6) N-Succinyl-2-L-amino-6-oxoheptanedioate <=> N-Succinyl-LL-2,6-diaminoheptanedioate. N-Succinyl-LL-2,6-diaminoheptanedioate + 2-Oxoglutarate <=> N-Succinyl-2-L-amino-6-oxoheptanedioate + L-Glutamate (R04475, EC 2.6.1.17). Catalysed by acetylornithine/N-succinyldiaminopimelate aminotransferase: W908_03600.
(7) N-Succinyl-LL-2,6-diaminoheptanedioate => LL-2,6-Diaminoheptanedioate. N-Succinyl-LL-2,6-diaminoheptanedioate + H2O <=> Succinate + LL-2,6-Diaminoheptanedioate (R02734, EC 3.5.1.18). Catalysed by succinyl-diaminopimelate desuccinylase: W908_02085.
(8) LL-2,6-Diaminoheptanedioate <=> meso-2,6-Diaminoheptanedioate (R02735, EC 5.1.1.7). Catalysed by diaminopimelate epimerase: dapF (W908_04235).
(9) meso-2,6-Diaminoheptanedioate => L-Lysine. meso-2,6-Diaminoheptanedioate <=> L-Lysine + CO2 (R00451, EC 4.1.1.20). Catalysed by diaminopimelate decarboxylase: W908_00725.

Further reactions:
  meso-2,6-Diaminoheptanedioate => UDP-N-acetylmuramoyl-L-alanyl-gamma-D-glutamyl-meso-2,6-diaminopimelate. ATP + UDP-N-acetylmuramoyl-L-alanyl-D-glutamate + meso-2,6-Diaminoheptanedioate <=> ADP + Orthophosphate + UDP-N-acetylmuramoyl-L-alanyl-gamma-D-glutamyl-meso-2,6-diaminopimelate (R02788, EC 6.3.2.13). Catalysed by UDP-N-acetylmuramoyl-L-alanyl-D-glutamate--2,6-diaminopimelate ligase: W908_01330.
  UDP-N-acetylmuramoyl-L-alanyl-gamma-D-glutamyl-meso-2,6-diaminopimelate => UDP-N-acetylmuramoyl-L-alanyl-D-glutamyl-6-carboxy-L-lysyl-D-alanyl-D-alanine. ATP + UDP-N-acetylmuramoyl-L-alanyl-gamma-D-glutamyl-meso-2,6-diaminopimelate + D-Alanyl-D-alanine <=> ADP + Orthophosphate + UDP-N-acetylmuramoyl-L-alanyl-D-glutamyl-6-carboxy-L-lysyl-D-alanyl-D-alanine (R04617, EC 6.3.2.10). Catalysed by UDP-N-acetylmuramoyl-tripeptide--D-alanyl-D-alanine ligase: W908_01325.
  L-Homoserine <=> L-Aspartate 4-semialdehyde. L-Homoserine + NAD+ <=> L-Aspartate 4-semialdehyde + NADH + H+ (R01773, EC 1.1.1.3). Catalysed by homoserine dehydrogenase: W908_02455.
  L-Homoserine <=> L-Aspartate 4-semialdehyde. L-Homoserine + NADP+ <=> L-Aspartate 4-semialdehyde + NADPH + H+ (R01775, EC 1.1.1.3). Catalysed by homoserine dehydrogenase: W908_02455.

Modules complete in this genome:
  Lysine biosynthesis, succinyl-DAP pathway, aspartate => lysine (M00016)
